MapMan bin: External stimuli response > pathogen > effector-triggered immunity (ETI) network > TNL-mediated effector-triggered immunity > effector receptor (NLR)
Species: Olea europaea
Database: MapMan bin assignment (PLAZA 5.0)
Identifier: 26.9.2.1.1
Parent bin: External stimuli response > pathogen > effector-triggered immunity (ETI) network > TNL-mediated effector-triggered immunity

Genes assigned to this bin (6):
Oeu001179.1 Oeu030351.1 Oeu030565.1 Oeu030566.1 Oeu030619.1 Oeu040021.1
